Peptidoglycan biosynthesis - Anatilimnocola aggregata
KEGG pathway aagg00550
Organism: Anatilimnocola aggregata (Prokaryotes > Bacteria > Planctomycetota > Anatilimnocola)
The steps and any description are KEGG's general ones. This genome's genes are matched to them by orthology.
Class: Metabolism > Glycan biosynthesis and metabolism

Reactions
* UDP-N-acetyl-3-(1-carboxyvinyl)-D-glucosamine => UDP-N-acetylmuramate. UDP-N-acetylmuramate + NAD+ <=> UDP-N-acetyl-3-(1-carboxyvinyl)-D-glucosamine + NADH + H+ (R03191, EC 1.3.1.98). Catalysed by UDP-N-acetylmuramate dehydrogenase: murB (ETAA8_62770).
* UDP-N-acetylmuramoyl-L-alanyl-D-glutamate => UDP-N-acetylmuramoyl-L-alanyl-gamma-D-glutamyl-meso-2,6-diaminopimelate. ATP + UDP-N-acetylmuramoyl-L-alanyl-D-glutamate + meso-2,6-Diaminoheptanedioate <=> ADP + Orthophosphate + UDP-N-acetylmuramoyl-L-alanyl-gamma-D-glutamyl-meso-2,6-diaminopimelate (R02788, EC 6.3.2.13). Catalysed by UDP-N-acetylmuramoyl-L-alanyl-D-glutamate--2,6-diaminopimelate ligase: ETAA8_47270.
* UDP-N-acetyl-3-(1-carboxyvinyl)-D-glucosamine => UDP-N-acetylmuramate. UDP-N-acetylmuramate + NADP+ <=> UDP-N-acetyl-3-(1-carboxyvinyl)-D-glucosamine + NADPH + H+ (R03192, EC 1.3.1.98). Catalysed by UDP-N-acetylmuramate dehydrogenase: murB.
* D-Alanine <=> D-Alanyl-D-alanine. ATP + 2 D-Alanine <=> ADP + Orthophosphate + D-Alanyl-D-alanine (R01150, EC 6.3.2.4). Catalysed by D-alanine-D-alanine ligase: ETAA8_64200, ETAA8_64210.
* trans,trans-Farnesyl diphosphate => di-trans,poly-cis-Undecaprenyl diphosphate. trans,trans-Farnesyl diphosphate + 8 Isopentenyl diphosphate <=> di-trans,poly-cis-Undecaprenyl diphosphate + 8 Diphosphate (R06447, EC 2.5.1.31). Catalysed by undecaprenyl diphosphate synthase: ETAA8_63130.
* di-trans,poly-cis-Undecaprenyl diphosphate => di-trans,poly-cis-Undecaprenyl phosphate. di-trans,poly-cis-Undecaprenyl diphosphate + H2O <=> di-trans,poly-cis-Undecaprenyl phosphate + Orthophosphate (R05627, EC 3.6.1.27). Catalysed by undecaprenyl-diphosphatase: uppP (ETAA8_08490).

Other genes on the map
* ETAA8_41770: D-alanyl-D-alanine carboxypeptidase precursor [K07258; EC 3.4.16.4]
* dac (ETAA8_70470): D-alanyl-D-alanine carboxypeptidase precursor [K07259; EC 3.4.16.4, 3.4.21.-]
